MapMan bin: Cellular respiration > oxidative phosphorylation > NADH dehydrogenase complex > non-core modules > alpha subcomplex > component NDUFA1
Species: Lotus japonicus
Database: MapMan bin assignment (PLAZA 5.0)
Identifier: 2.4.1.4.1.1
Parent bin: Cellular respiration > oxidative phosphorylation > NADH dehydrogenase complex > non-core modules > alpha subcomplex

Genes assigned to this bin (1):
- Lj3g0023771
